One subsystem of Oribacterium_sp._NK2B42_[OrispNK2B42_FD]-draft (thh32/MiMiC2), a genome-scale metabolic model of Oribacterium sp. NK2B42: 14 reactions and 15 genes.

1. L-Alanine:tRNA(Ala) ligase (AMP-forming), EC 6.1.1.7
   ATP + L-Alanine + tRNA(Ala) ⇌ PPi + H+ + AMP + L-Alanyl-tRNA  (cytosol)
   Genes: scaffold00007_71317_73533

2. L-Asparagine:tRNA(Asn) ligase (AMP-forming), EC 6.1.1.22
   ATP + L-Asparagine + tRNA(Asn) ⇌ PPi + H+ + AMP + Asn-tRNA(Asn)  (cytosol)
   Genes: scaffold00001_61255_59942

3. L-Cysteine:tRNA(Cys) ligase (AMP-forming), EC 6.1.1.16
   ATP + L-Cysteine + tRNA(Cys) ⇌ PPi + H+ + AMP + L-Cysteinyl-tRNA(Cys)  (cytosol)
   Genes: scaffold00004_60788_62191

4. L-Glutamine:tRNA(Gln) ligase (AMP-forming), EC 6.1.1.18
   ATP + L-Glutamine + tRNA(Gln) ⇌ PPi + H+ + AMP + Gln-tRNA(Gln)  (cytosol)
   Genes: scaffold00036_11711_10110

5. L-Isoleucine:tRNA(Ile) ligase (AMP-forming), EC 6.1.1.5
   ATP + L-Isoleucine + tRNA(Ile) → PPi + H+ + AMP + L-Isoleucyl-tRNA(Ile)  (cytosol)
   Genes: scaffold00005_8239_11439 or scaffold00014_73332_70987

6. L-Leucine:tRNA(Leu) ligase (AMP-forming), EC 6.1.1.4
   ATP + L-Leucine + tRNA(Leu) ⇌ PPi + H+ + AMP + L-Leucyl-tRNA  (cytosol)
   Genes: scaffold00007_47602_49875

7. L-Methionine:tRNAMet ligase (AMP-forming), EC 6.1.1.10
   ATP + L-Methionine + tRNA(Met) ⇌ PPi + H+ + AMP + L-Methionyl-tRNA  (cytosol)
   Genes: scaffold00020_36060_34051

8. L-Proline:tRNA(Pro) ligase (AMP-forming), EC 6.1.1.15
   ATP + L-Proline + tRNA(Pro) ⇌ PPi + 2 H+ + AMP + L-Prolyl-tRNA(Pro)  (cytosol)
   Genes: scaffold00018_5207_6577

9. L-Serine:tRNA(Ser) ligase (AMP-forming), EC 6.1.1.11
   ATP + L-Serine + tRNA(Ser) ⇌ PPi + 2 H+ + AMP + L-Seryl-tRNA(Ser)  (cytosol)
   Genes: scaffold00013_47246_45972

10. L-Threonine:tRNA(Thr) ligase (AMP-forming), EC 6.1.1.3
   ATP + L-Threonine + tRNA(Thr) ⇌ PPi + 2 H+ + AMP + L-Threonyl-tRNA(Thr)  (cytosol)
   Genes: scaffold00017_19803_21200

11. L-Valine:tRNAVal ligase (AMP-forming), EC 6.1.1.9
   ATP + L-Valine + tRNA(Val) ⇌ PPi + H+ + AMP + L-Valyl-tRNA(Val)  (cytosol)
   Genes: scaffold00005_8200_11232 or scaffold00014_73332_71107

12. L-Aspartate:tRNA(Asp) ligase (AMP-forming), EC 6.1.1.23
   ATP + L-Aspartate + tRNA(Asp) ⇌ PPi + H+ + AMP + L-Aspartyl-tRNA(Asp)  (cytosol)
   Genes: scaffold00001_61255_59942

13. L-Glutamate:tRNA(Glu) ligase (AMP-forming), EC 6.1.1.17
   ATP + L-Glutamate + tRNA-Glu → PPi + H+ + AMP + L-Glutamyl-tRNA-Glu  (cytosol)
   Genes: scaffold00036_11780_10170

14. Lysyl-tRNA synthetase, EC 6.1.1.6
   ATP + L-Lysine + tRNA(Lys) ⇌ PPi + H+ + AMP + L-Lysine-tRNA (Lys)  (cytosol)
   Genes: scaffold00002_28137_29558

Genes: scaffold00007_71317_73533, scaffold00001_61255_59942, scaffold00004_60788_62191, scaffold00036_11711_10110, scaffold00005_8239_11439, scaffold00014_73332_70987, scaffold00007_47602_49875, scaffold00020_36060_34051, scaffold00018_5207_6577, scaffold00013_47246_45972, scaffold00017_19803_21200, scaffold00005_8200_11232, scaffold00014_73332_71107, scaffold00036_11780_10170, scaffold00002_28137_29558

Subsystem: tRNA charging